Glycolysis in Hymenobacter wooponensis

Class: Carbohydrate degradation. Proteins placed by automatic annotation (unreviewed entries).

Sub-pathway: D-glyceraldehyde 3-phosphate and glycerone phosphate from D-glucose
Step 2 of 4: glucose-6-phosphate isomerase (EC 5.3.1.9). Genes: tal (EU557_14725, A0A4Z0MJ36)
  alpha-D-glucose 6-phosphate = beta-D-fructose 6-phosphate [RHEA:11816]
Step 3 of 4: 6-phosphofructokinase (EC 2.7.1.11). Genes: pfkA (EU557_15255, A0A4Z0MJV8)
  beta-D-fructose 6-phosphate + ATP = beta-D-fructose 1,6-bisphosphate + ADP + H(+) [RHEA:16109]
Step 4 of 4: fructose-bisphosphate aldolase (EC 4.1.2.13). Genes: fbaA (EU557_04510, A0A4Z0MV85)
  beta-D-fructose 1,6-bisphosphate = D-glyceraldehyde 3-phosphate + dihydroxyacetone phosphate [RHEA:14729]

Sub-pathway: D-glyceraldehyde 3-phosphate from glycerone phosphate
Step 1 of 1: triose-phosphate isomerase (EC 5.3.1.1). Genes: tpiA (EU557_19280, A0A4Z0MGB0)
  D-glyceraldehyde 3-phosphate = dihydroxyacetone phosphate [RHEA:18585]

Sub-pathway: pyruvate from D-glyceraldehyde 3-phosphate
Step 2 of 5: phosphoglycerate kinase (EC 2.7.2.3). Genes: pgk (EU557_02005, A0A4Z0MT27)
  (2R)-3-phosphoglycerate + ATP = (2R)-3-phospho-glyceroyl phosphate + ADP [RHEA:14801]
Step 3 of 5: phosphoglycerate mutase (2,3-diphosphoglycerate-dependent) (EC 5.4.2.11); phosphoglycerate mutase (2,3-diphosphoglycerate-independent) (EC 5.4.2.12). Genes: gpmI (EU557_21490, A0A4Z0MEB1)
  (2R)-2-phosphoglycerate = (2R)-3-phosphoglycerate [RHEA:15901]
Step 4 of 5: phosphopyruvate hydratase (EC 4.2.1.11). Genes: eno (EU557_07200, A0A4Z0MN63)
  (2R)-2-phosphoglycerate = phosphoenolpyruvate + H2O [RHEA:10164]
Step 5 of 5: pyruvate kinase (EC 2.7.1.40). Genes: pyk (EU557_04545, A0A4Z0MTV6)
  pyruvate + ATP = phosphoenolpyruvate + ADP + H(+) [RHEA:18157]
